Organism: Manihot esculenta
Source: MapMan bin assignment (MapMan store resource 540)

Genes assigned to this bin (1):
- LOC110599707 (probable aldehyde dehydrogenase)

MapMan bin: Amino acid metabolism > amino acid degradation > proline > delta-1-pyrroline-5-carboxylate dehydrogenase
Identifier: 4.6.3.2
Parent bin: Amino acid metabolism > amino acid degradation > proline
